Organism: Thermodesulfovibrio yellowstonii DSM 11347. Proteins placed by automatic annotation (unreviewed entries).

Member: lipid IVA 3-deoxy-D-manno-octulosonic acid transferase (EC 2.4.99.12). Genes: THEYE_A0826 (B5YKA2)
  lipid IVA (E. coli) + CMP-3-deoxy-beta-D-manno-octulosonate = alpha-Kdo-(2->6)-lipid IVA (E. coli) + CMP + H(+) [RHEA:28066]

Pathway: LPS core biosynthesis (bacterial outer membrane biogenesis) in Thermodesulfovibrio yellowstonii DSM 11347.
